Organism: Roseospira navarrensis. Proteins placed by automatic annotation (unreviewed entries).

Other members. Genes: GHC57_06790 (A0A7X1ZDA4)

Pathway: osmoregulated periplasmic glucan (OPG) biosynthesis (glycan metabolism) in Roseospira navarrensis.
